Medicarpin biosynthesis

Organism: Medicago truncatula
Source: Plant Reactome R-MTR-1119453; GO: flavonoid phytoalexin biosynthetic process (GO:0009716)

Inferred computationally, by protein orthology, from the curated rice pathway; names of forms and residue numbers follow that pathway's proteins.

Part of: Secondary metabolism

Steps:

(1) 2-hydroxyformononetin+NADPH->(-)-vestitone+NADP+
2-hydroxyformononetin + NADPH + H+ -> (-)-vestitone + NADP+
Takes place in: cytosol
Catalyst: Homologues of isoflavone reductase homolog IRL (LOC_OS01G01650.1), 2'-hydroxyisoflavone reductase activity (EC 1.3.1.45)
Where:
  Homologues of isoflavone reductase homolog IRL (LOC_OS01G01650.1) = any of LOC25490199, LOC11416966, LOC11420062, LOC11418219, LOC11413938, LOC11410094, LOC11412853, LOC25490200

Members (8): LOC11410094, LOC11412853, LOC11413938, LOC11416966, LOC11418219, LOC11420062, LOC25490199, LOC25490200